One subsystem of Gut microbiome atlas model msp_0965, a genome-scale metabolic model of unclassified Oscillibacter (metagenomic species pangenome msp_0965): 13 reactions.
The model file names no subsystems; reactions are grouped by the subsystem or pathway that their identifiers have in BiGG, VMH, KEGG or MetaCyc, so a group may be only a fragment of its pathway.

1. NAD+ phosphohydrolase, EC 3.6.1.22, 3.6.1.9
   H2O + NAD → AMP + Nicotinamide ribonucleotide  (cytosol)

2. ATP:nicotinamide-nucleotide adenylyltransferase, EC 2.7.7.1, 2.7.7.18
   ATP + Nicotinamide ribonucleotide ⇌ NAD + PPi  (cytosol)

3. Nicotinamide ribonucleotide phosphohydrolase, EC 3.1.3.5
   H2O + Nicotinamide ribonucleotide → Phosphate + H+ + N-Ribosylnicotinamide  (cytosol)

4. N-Ribosylnicotinamide:orthophosphate ribosyltransferase, EC 2.4.2.1
   Phosphate + N-Ribosylnicotinamide ⇌ Nicotinamide + Ribose 1-phosphate  (cytosol)

5. Nicotinate D-ribonucleoside:orthophosphate ribosyltransferase, EC 2.4.2.1
   Phosphate + Nicotinate D-ribonucleoside ⇌ Niacin + Ribose 1-phosphate  (cytosol)

6. Nicotinate D-ribonucleotide:pyrophosphate phosphoribosyltransferase, EC 2.4.2.11
   PPi + Nicotinate ribonucleotide ⇌ H+ + PRPP + Niacin  (cytosol)

7. ATP:NAD+ 2'-phosphotransferase, EC 2.7.1.23
   ATP + NAD → NADP + ADP  (cytosol)

8. nicotinate:NADP+ 6-oxidoreductase (hydroxylating), EC 1.17.1.5
   NADPH + H+ + 6-Hydroxynicotinate → H2O + NADP + Niacin  (cytosol)

9. Pyrazinamidase, EC 3.5.1.-
   H2O + Maleamate → NH3 + Maleate  (cytosol)

10. Deamino-NAD+:ammonia ligase (AMP-forming), EC 6.3.1.5
   ATP + NH3 + Deamido-NAD → NAD + PPi + AMP  (cytosol)

11. Deamino-NAD+ nucleotidohydrolase, EC 3.6.1.9, 3.6.1.22
   H2O + Deamido-NAD → AMP + Nicotinate ribonucleotide  (cytosol)

12. ATP:nicotinamide-nucleotide adenylyltransferase, EC 2.7.7.1, 2.7.7.18
   ATP + Nicotinate ribonucleotide ⇌ PPi + Deamido-NAD  (cytosol)

13. Nicotinate D-ribonucleotide phosphohydrolase, EC 3.1.3.5
   H2O + Nicotinate ribonucleotide → Phosphate + H+ + Nicotinate D-ribonucleoside  (cytosol)

Subsystem: Nicotinate and nicotinamide metabolism